Nucleotide excision repair - Pirellula staleyi
KEGG pathway psl03420
Organism: Pirellula staleyi (Prokaryotes > Bacteria > Planctomycetota > Pirellula)
Genes are placed on KEGG's reference pathway by orthology. The organism may not use every step.
Class: Genetic Information Processing > Replication and repair

Nucleotide excision repair (NER) is a mechanism to recognize and repair bulky DNA damage caused by compounds, environmental carcinogens, and exposure to UV-light. In humans hereditary defects in the NER pathway are linked to at least three diseases: xeroderma pigmentosum (XP), Cockayne syndrome (CS), and trichothiodystrophy (TTD). The repair of damaged DNA involves at least 30 polypeptides within two different sub-pathways of NER known as transcription-coupled repair (TCR-NER) and global genome repair (GGR-NER). TCR refers to the expedited repair of lesions located in the actively transcribed strand of genes by RNA polymerase II (RNAP II). In GGR-NER the first step of damage recognition involves XPC-hHR23B complex together with XPE complex (in prokaryotes, uvrAB complex). The following steps of GGR-NER and TCR-NER are similar.

## Genes
- Psta_1929: transcription-repair coupling factor [K03723; EC 5.6.2.4]
- Psta_0243: excinuclease ABC,
- Psta_1575: excinuclease ABC,
- Psta_2047: excinuclease ABC,
- Psta_4250: excinuclease ABC, [K03702]
- Psta_0104: excinuclease ABC [K03703]
